A KEGG organism pathway
Organism: Anopheles gambiae (malaria mosquito) (Eukaryotes > Animals > Insects > Diptera)
Derived from the reference map by orthology, which does not show that the pathway is active here.

## Reactions
* Imidazole-4-acetaldehyde => Imidazole-4-acetate. Imidazole-4-acetaldehyde + NAD+ + H2O <=> Imidazole-4-acetate + NADH + H+ (R04065, EC 1.2.1.3). Catalysed by aldehyde dehydrogenase (NAD+): 1274242, Aldh (1274323), 1279360; aldehyde dehydrogenase family 7 member A1: Aldh7A1 (1277397).
* Carnosine => L-Histidine. Carnosine + H2O <=> beta-Alanine + L-Histidine (R01166, EC 3.4.13.18). Catalysed by cytosolic nonspecific dipeptidase: Cndp2 (1269609).
* L-Histidine => Histamine. L-Histidine <=> Histamine + CO2 (R01167, EC 4.1.1.22). Catalysed by histidine decarboxylase: Hdc (1279960).
* N-Methylhistamine => Methylimidazole acetaldehyde. N-Methylhistamine + H2O + Oxygen <=> Methylimidazole acetaldehyde + Ammonia + Hydrogen peroxide (R04674, EC 1.4.3.4). Catalysed by monoamine oxidase: shps (4577573).
* Methylimidazole acetaldehyde => Methylimidazoleacetic acid. Methylimidazole acetaldehyde + NAD+ + H2O <=> Methylimidazoleacetic acid + NADH + H+ (R04996, EC 1.2.1.5). Catalysed by aldehyde dehydrogenase (NAD(P)+): Aldh-III (1274802).
* Carnosine => beta-Alanyl-N(pi)-methyl-L-histidine. S-Adenosyl-L-methionine + Carnosine <=> S-Adenosyl-L-homocysteine + beta-Alanyl-N(pi)-methyl-L-histidine (R02144, EC 2.1.1.22). Catalysed by carnosine N-methyltransferase: 1269989.

The pathway described above: Histidine metabolism - Anopheles gambiae (malaria mosquito)
KEGG pathway aga00340
Class: Metabolism > Amino acid metabolism
